eugenol and isoeugenol biosynthesis

Organism: Fragaria vesca subsp. Vesca
Source: Fvesca_vescaCyc enzyme list, placed on PMN pathways by enzyme name (computationally predicted pathway/genome database)

Reactions in order:
1. coniferyl alcohol + acetyl-CoA => coniferyl acetate + coenzyme A (EC 2.3.1.224; RXN-9244)
   enzyme: coniferyl alcohol acetyltransferase, encoded by FvH4_5g24450, FvH4_6g36370, FvH4_6g36390, FvH4_6g36410
2. coniferyl acetate + NADPH => isoeugenol + acetate + NADP+ (EC 1.1.1.319; RXN-9246)
   enzyme: Cb-isoeugenol synthase, encoded by FvH4_3g28640, FvH4_3g28660
3. coniferyl acetate + NADPH => eugenol + acetate + NADP+ (EC 1.1.1.318; RXN-9245)
   enzyme: Eugenol synthase, encoded by FvH4_2g39610, FvH4_2g09110, FvH4_2g09120
   enzyme: eugenol synthase, encoded by FvH4_2g39620, FvH4_2g09150
   follows step 1

Genes (11): FvH4_5g24450, FvH4_6g36370, FvH4_6g36390, FvH4_6g36410, FvH4_3g28640, FvH4_3g28660, FvH4_2g39610, FvH4_2g39620, FvH4_2g09110, FvH4_2g09120, FvH4_2g09150

Identifier: PWY-5859
Pathway class: Cinnamate Biosynthesis
Linked pathways: coniferyl alcohol -> phenylpropanoid biosynthesis
Evidence in the reference record: computational

Summary (from the reference record of this pathway):
Eugenol and isoeugenol are scent volatiles of the phenylpropene type that plants emit as attractants and in defense. The phenylpropenes have a phenyl ring with a propenyl side chain derived from coumaryl, coniferyl and sinapyl alcohol which precursors of the lignin biosynthetic pathway [PMID 17912370]. Eugenol has been in the forefront of the spice trade since ancient times, the food-preserving and analgesic properties of eugenol-rich clove has led discoveries of new nations and trade routes. The characteristic scent of basil plant is due to the volatile eugenol, produced by the enzyme eugenol synthase [PMID 17912370]. The antimicrobial properties of neutrophils are shown to be inhibited by eugenol [PMID 18215676]. Different plants emit them in combinations of varying amounts which imparts the distinctive aromas of flowers, in Clarkia the flowers emit an equal mixture of eugenol and isogenol giving them strong scents [PMID 18208524] and in Petunia the flowers emit more isoeugenol and small amounts of eugenol having odor similar to freshly cut herbs. The emission of these scent volatiles are diurnal in Petunia, the maximum being at midnight [PMID 17241449].
